MapMan bin: Redox homeostasis > tocopherol biosynthesis > phytol kinase (VTE5)
Species: Salvia bowleyana
Database: MapMan bin assignment (PLAZA 5.0)
Identifier: 10.6.7
Parent bin: Redox homeostasis > tocopherol biosynthesis

Genes assigned to this bin (4):
- SalBow4G0016
- SalBow4G1701
- SalBow4G2230
- SalBow4G2979
